Organism: Cenchrus purpureus
Source: MapMan bin assignment (PLAZA 5.0)

Genes assigned to this bin (6):
GWHGAORA000823, GWHGAORA032794, GWHGAORA039314, GWHGAORA042150, GWHGAORA042223, GWHGAORA064505

MapMan bin: Photosynthesis > photorespiration > glycine decarboxylase complex > dihydrolipoyl dehydrogenase component L-protein
Identifier: 1.3.4.3
Parent bin: Photosynthesis > photorespiration > glycine decarboxylase complex
